Organism: Prunus persica
Source: PlantRegMap
Method: promoter scan with the factor's binding motif, no further support

Genes with the motif in their promoter (1255):
Prupe.1G000100, Prupe.1G010500, Prupe.1G013100, Prupe.1G015900, Prupe.1G016100, Prupe.1G016200, Prupe.1G019900, Prupe.1G020600, Prupe.1G021200, Prupe.1G024200, Prupe.1G024500, Prupe.1G027300, Prupe.1G027700, Prupe.1G027800, Prupe.1G028000, Prupe.1G031100, Prupe.1G031700, Prupe.1G032300, Prupe.1G034000, Prupe.1G036700, Prupe.1G038700, Prupe.1G038900, Prupe.1G042900, Prupe.1G043500, Prupe.1G045900,
Prupe.1G046300, Prupe.1G047100, Prupe.1G050400, Prupe.1G054200, Prupe.1G055200, Prupe.1G057200, Prupe.1G062200, Prupe.1G064400, Prupe.1G064500, Prupe.1G065300, Prupe.1G066900, Prupe.1G068600, Prupe.1G072200, Prupe.1G076400, Prupe.1G076600, Prupe.1G077400, Prupe.1G078700, Prupe.1G081400, Prupe.1G082400, Prupe.1G084200, Prupe.1G086200, Prupe.1G086300, Prupe.1G086800, Prupe.1G088300, Prupe.1G093200,
Prupe.1G100000, Prupe.1G102900, Prupe.1G103900, Prupe.1G104100, Prupe.1G104400, Prupe.1G104900, Prupe.1G112400, Prupe.1G114400, Prupe.1G117000, Prupe.1G120300, Prupe.1G121300, Prupe.1G121900, Prupe.1G122500, Prupe.1G122600, Prupe.1G126900, Prupe.1G132500, Prupe.1G139500, Prupe.1G140600, Prupe.1G141000, Prupe.1G142300, Prupe.1G143300, Prupe.1G145500, Prupe.1G145800, Prupe.1G148300, Prupe.1G148900,
Prupe.1G151400, Prupe.1G154400, Prupe.1G158800, Prupe.1G166300, Prupe.1G167400, Prupe.1G168100, Prupe.1G172800, Prupe.1G174200, Prupe.1G174800, Prupe.1G176200, Prupe.1G177100, Prupe.1G178500, Prupe.1G179500, Prupe.1G180200, Prupe.1G189300, Prupe.1G193000, Prupe.1G195500, Prupe.1G197100, Prupe.1G203900, Prupe.1G207900, Prupe.1G208500, Prupe.1G209100, Prupe.1G215300, Prupe.1G216200, Prupe.1G221400,
Prupe.1G224900, Prupe.1G227200, Prupe.1G227300, Prupe.1G228400, Prupe.1G229800, Prupe.1G230300, Prupe.1G232600, Prupe.1G235700, Prupe.1G238200, Prupe.1G239300, Prupe.1G241700, Prupe.1G241800, Prupe.1G245500, Prupe.1G248700, Prupe.1G250300, Prupe.1G252500, Prupe.1G254300, Prupe.1G255100, Prupe.1G262800, Prupe.1G264200, Prupe.1G264700, Prupe.1G265100, Prupe.1G266400, Prupe.1G272400, Prupe.1G274600,
Prupe.1G275900, Prupe.1G276500, Prupe.1G276600, Prupe.1G276700, Prupe.1G280400, Prupe.1G281600, Prupe.1G281900, Prupe.1G285400, Prupe.1G287900, Prupe.1G289200, Prupe.1G290100, Prupe.1G291700, Prupe.1G291900, Prupe.1G293800, Prupe.1G298600, Prupe.1G300100, Prupe.1G301900, Prupe.1G308000, Prupe.1G311800, Prupe.1G314400, Prupe.1G314700, Prupe.1G314900, Prupe.1G317300, Prupe.1G320700, Prupe.1G323400,
Prupe.1G326200, Prupe.1G329700, Prupe.1G330300, Prupe.1G330400, Prupe.1G330600, Prupe.1G331300, Prupe.1G333000, Prupe.1G334100, Prupe.1G334300, Prupe.1G335400, Prupe.1G339600, Prupe.1G340700, Prupe.1G342900, Prupe.1G343600, Prupe.1G344700, Prupe.1G347200, Prupe.1G350600, Prupe.1G353900, Prupe.1G354500, Prupe.1G356200, Prupe.1G356300, Prupe.1G357400, Prupe.1G361100, Prupe.1G361900, Prupe.1G365000,
Prupe.1G365400, Prupe.1G365500, Prupe.1G369400, Prupe.1G371000, Prupe.1G373700, Prupe.1G374800, Prupe.1G378100, Prupe.1G378500, Prupe.1G378700, Prupe.1G379000, Prupe.1G379900, Prupe.1G381200, Prupe.1G391400, Prupe.1G392900, Prupe.1G394400, Prupe.1G394600, Prupe.1G395900, Prupe.1G397300, Prupe.1G405300, Prupe.1G405800, Prupe.1G406200, Prupe.1G406400, Prupe.1G406500, Prupe.1G407900, Prupe.1G409700,
Prupe.1G414800, Prupe.1G416000, Prupe.1G418600, Prupe.1G420100, Prupe.1G421600, Prupe.1G421800, Prupe.1G422900, Prupe.1G423000, Prupe.1G423100, Prupe.1G423400, Prupe.1G423800, Prupe.1G425200, Prupe.1G425500, Prupe.1G426600, Prupe.1G426800, Prupe.1G427300, Prupe.1G431700, Prupe.1G431800, Prupe.1G435300, Prupe.1G438200, Prupe.1G439400, Prupe.1G440900, Prupe.1G442900, Prupe.1G444400, Prupe.1G445400,
Prupe.1G448400, Prupe.1G449000, Prupe.1G450400, Prupe.1G451200, Prupe.1G454000, Prupe.1G454300, Prupe.1G454400, Prupe.1G458900, Prupe.1G459300, Prupe.1G462700, Prupe.1G470500, Prupe.1G473100, Prupe.1G474400, Prupe.1G481900, Prupe.1G482800, Prupe.1G483100, Prupe.1G484000, Prupe.1G484400, Prupe.1G486500, Prupe.1G486800, Prupe.1G488300, Prupe.1G488500, Prupe.1G489800, Prupe.1G492600, Prupe.1G493400,
Prupe.1G494000, Prupe.1G494900, Prupe.1G496800, Prupe.1G498800, Prupe.1G500700, Prupe.1G504200, Prupe.1G509500, Prupe.1G512900, Prupe.1G513700, Prupe.1G516200, Prupe.1G517300, Prupe.1G520300, Prupe.1G524700, Prupe.1G530400, Prupe.1G530700, Prupe.1G531300, Prupe.1G532600, Prupe.1G532700, Prupe.1G533900, Prupe.1G534500, Prupe.1G535500, Prupe.1G537500, Prupe.1G540000, Prupe.1G540100, Prupe.1G540700,
Prupe.1G549700, Prupe.1G551700, Prupe.1G554300, Prupe.1G554400, Prupe.1G556900, Prupe.1G557800, Prupe.1G558500, Prupe.1G559300, Prupe.1G559600, Prupe.1G560200, Prupe.1G560300, Prupe.1G563200, Prupe.1G563800, Prupe.1G569900, Prupe.1G570000, Prupe.1G570500, Prupe.1G572600, Prupe.1G574600, Prupe.1G582900, Prupe.1G586400, Prupe.2G003900, Prupe.2G005800, Prupe.2G007100, Prupe.2G007200, Prupe.2G007900,
Prupe.2G009700, Prupe.2G013600, Prupe.2G014200, Prupe.2G014600, Prupe.2G017400, Prupe.2G017900, Prupe.2G021200, Prupe.2G027200, Prupe.2G028700, Prupe.2G035900, Prupe.2G037500, Prupe.2G038800, Prupe.2G040500, Prupe.2G041100, Prupe.2G043900, Prupe.2G044000, Prupe.2G045200, Prupe.2G045700, Prupe.2G046400, Prupe.2G046600, Prupe.2G047100, Prupe.2G048800, Prupe.2G050400, Prupe.2G053800, Prupe.2G054100,
Prupe.2G054400, Prupe.2G057100, Prupe.2G061200, Prupe.2G062700, Prupe.2G063900, Prupe.2G066300, Prupe.2G067100, Prupe.2G067200, Prupe.2G068800, Prupe.2G069800, Prupe.2G075700, Prupe.2G077700, Prupe.2G079400, Prupe.2G079700, Prupe.2G081400, Prupe.2G082600, Prupe.2G083500, Prupe.2G085000, Prupe.2G085800, Prupe.2G086000, Prupe.2G088800, Prupe.2G090700, Prupe.2G095100, Prupe.2G100200, Prupe.2G100500,
Prupe.2G109100, Prupe.2G114000, Prupe.2G118700, Prupe.2G119500, Prupe.2G120500, Prupe.2G122800, Prupe.2G123300, Prupe.2G125200, Prupe.2G128100, Prupe.2G139900, Prupe.2G142200, Prupe.2G143700, Prupe.2G144800, Prupe.2G146400, Prupe.2G146800, Prupe.2G148000, Prupe.2G153600, Prupe.2G154700, Prupe.2G155900, Prupe.2G156100, Prupe.2G157100, Prupe.2G158100, Prupe.2G162700, Prupe.2G164400, Prupe.2G168600,
Prupe.2G171900, Prupe.2G175200, Prupe.2G176100, Prupe.2G177100, Prupe.2G180800, Prupe.2G181800, Prupe.2G182100, Prupe.2G188900, Prupe.2G191100, Prupe.2G191900, Prupe.2G192600, Prupe.2G193400, Prupe.2G194500, Prupe.2G200900, Prupe.2G206800, Prupe.2G207600, Prupe.2G210000, Prupe.2G210700, Prupe.2G215600, Prupe.2G216600, Prupe.2G217800, Prupe.2G218100, Prupe.2G218200, Prupe.2G219100, Prupe.2G220900,
Prupe.2G227700, Prupe.2G227900, Prupe.2G229700, Prupe.2G230200, Prupe.2G230400, Prupe.2G233300, Prupe.2G233400, Prupe.2G234900, Prupe.2G237000, Prupe.2G237600, Prupe.2G237700, Prupe.2G240000, Prupe.2G240100, Prupe.2G240800, Prupe.2G241300, Prupe.2G241400, Prupe.2G244100, Prupe.2G244700, Prupe.2G244800, Prupe.2G245000, Prupe.2G246500, Prupe.2G247600, Prupe.2G248700, Prupe.2G249700, Prupe.2G250500,
Prupe.2G252000, Prupe.2G253800, Prupe.2G254900, Prupe.2G258000, Prupe.2G259300, Prupe.2G264700, Prupe.2G266500, Prupe.2G266800, Prupe.2G267900, Prupe.2G271500, Prupe.2G275900, Prupe.2G277200, Prupe.2G277400, Prupe.2G277800, Prupe.2G278900, Prupe.2G280900, Prupe.2G285800, Prupe.2G288800, Prupe.2G293600, Prupe.2G297700, Prupe.2G298500, Prupe.2G299600, Prupe.2G299800, Prupe.2G300100, Prupe.2G301400,
Prupe.2G306200, Prupe.2G306300, Prupe.2G307800, Prupe.2G308700, Prupe.2G312700, Prupe.2G312800, Prupe.2G318000, Prupe.2G318400, Prupe.2G322100, Prupe.2G322200, Prupe.2G323600, Prupe.2G327900, Prupe.2G328000, Prupe.3G010300, Prupe.3G013800, Prupe.3G014400, Prupe.3G016400, Prupe.3G018100, Prupe.3G019900, Prupe.3G020300, Prupe.3G023400, Prupe.3G023600, Prupe.3G024300, Prupe.3G025300, Prupe.3G029500,
Prupe.3G030000, Prupe.3G031600, Prupe.3G033600, Prupe.3G041900, Prupe.3G049300, Prupe.3G051500, Prupe.3G053800, Prupe.3G061000, Prupe.3G065700, Prupe.3G065800, Prupe.3G065900, Prupe.3G067100, Prupe.3G067800, Prupe.3G068900, Prupe.3G069000, Prupe.3G069100, Prupe.3G069400, Prupe.3G069600, Prupe.3G070300, Prupe.3G072500, Prupe.3G073200, Prupe.3G075000, Prupe.3G077600, Prupe.3G080100, Prupe.3G084200,
Prupe.3G084800, Prupe.3G085200, Prupe.3G085900, Prupe.3G086200, Prupe.3G088000, Prupe.3G090200, Prupe.3G091700, Prupe.3G092300, Prupe.3G094200, Prupe.3G095200, Prupe.3G098500, Prupe.3G100200, Prupe.3G100700, Prupe.3G105200, Prupe.3G107500, Prupe.3G107900, Prupe.3G109000, Prupe.3G109600, Prupe.3G110900, Prupe.3G111000, Prupe.3G121600, Prupe.3G124000, Prupe.3G127400, Prupe.3G129200, Prupe.3G137000,
Prupe.3G137100, Prupe.3G137900, Prupe.3G138400, Prupe.3G138700, Prupe.3G143600, Prupe.3G144900, Prupe.3G148700, Prupe.3G149100, Prupe.3G149200, Prupe.3G150500, Prupe.3G156000, Prupe.3G156800, Prupe.3G157100, Prupe.3G159500, Prupe.3G160700, Prupe.3G161200, Prupe.3G162300, Prupe.3G163300, Prupe.3G163400, Prupe.3G168500, Prupe.3G168600, Prupe.3G174600, Prupe.3G175900, Prupe.3G182100, Prupe.3G182400,
Prupe.3G182900, Prupe.3G184100, Prupe.3G190500, Prupe.3G193600, Prupe.3G195300, Prupe.3G196300, Prupe.3G196800, Prupe.3G198700, Prupe.3G198900, Prupe.3G203300, Prupe.3G203400, Prupe.3G203500, Prupe.3G203600, Prupe.3G203800, Prupe.3G203900, Prupe.3G204000, Prupe.3G204200, Prupe.3G204500, Prupe.3G204600, Prupe.3G208300, Prupe.3G210000, Prupe.3G210500, Prupe.3G213800, Prupe.3G221700, Prupe.3G222100,
Prupe.3G223100, Prupe.3G224300, Prupe.3G224800, Prupe.3G227100, Prupe.3G229800, Prupe.3G230000, Prupe.3G230300, Prupe.3G233500, Prupe.3G236200, Prupe.3G241700, Prupe.3G245800, Prupe.3G247400, Prupe.3G248500, Prupe.3G253600, Prupe.3G254300, Prupe.3G254900, Prupe.3G256100, Prupe.3G257800, Prupe.3G263100, Prupe.3G264000, Prupe.3G278300, Prupe.3G281200, Prupe.3G283900, Prupe.3G286700, Prupe.3G290100,
Prupe.3G292600, Prupe.3G294400, Prupe.3G301300, Prupe.3G304000, Prupe.3G305100, Prupe.3G307800, Prupe.3G309400, Prupe.3G310100, Prupe.4G003000, Prupe.4G003100, Prupe.4G003500, Prupe.4G004700, Prupe.4G020000, Prupe.4G021300, Prupe.4G021600, Prupe.4G021900, Prupe.4G024000, Prupe.4G024400, Prupe.4G035300, Prupe.4G036800, Prupe.4G041200, Prupe.4G042200, Prupe.4G042300, Prupe.4G043600, Prupe.4G044200,
Prupe.4G050500, Prupe.4G051700, Prupe.4G052000, Prupe.4G053600, Prupe.4G055000, Prupe.4G055500, Prupe.4G066400, Prupe.4G072000, Prupe.4G073600, Prupe.4G074000, Prupe.4G078000, Prupe.4G078900, Prupe.4G081300, Prupe.4G081700, Prupe.4G083400, Prupe.4G089200, Prupe.4G090200, Prupe.4G098300, Prupe.4G105000, Prupe.4G105100, Prupe.4G113100, Prupe.4G113800, Prupe.4G114200, Prupe.4G116800, Prupe.4G116900,
Prupe.4G117000, Prupe.4G125400, Prupe.4G127700, Prupe.4G129900, Prupe.4G131500, Prupe.4G131600, Prupe.4G133400, Prupe.4G133500, Prupe.4G133800, Prupe.4G137700, Prupe.4G144400, Prupe.4G148900, Prupe.4G149700, Prupe.4G150100, Prupe.4G151700, Prupe.4G151800, Prupe.4G152000, Prupe.4G152300, Prupe.4G157600, Prupe.4G158400, Prupe.4G160200, Prupe.4G166800, Prupe.4G169000, Prupe.4G171500, Prupe.4G175400,
Prupe.4G177400, Prupe.4G178600, Prupe.4G186300, Prupe.4G187200, Prupe.4G188900, Prupe.4G189500, Prupe.4G189600, Prupe.4G191100, Prupe.4G192100, Prupe.4G192300, Prupe.4G196300, Prupe.4G197300, Prupe.4G200700, Prupe.4G201900, Prupe.4G202500, Prupe.4G202700, Prupe.4G203200, Prupe.4G209300, Prupe.4G216400, Prupe.4G216700, Prupe.4G217500, Prupe.4G217600, Prupe.4G218200, Prupe.4G218800, Prupe.4G221600,
Prupe.4G222400, Prupe.4G222600, Prupe.4G227900, Prupe.4G228600, Prupe.4G231700, Prupe.4G232000, Prupe.4G236100, Prupe.4G239300, Prupe.4G241700, Prupe.4G243400, Prupe.4G243500, Prupe.4G245900, Prupe.4G247100, Prupe.4G248200, Prupe.4G248300, Prupe.4G254500, Prupe.4G254700, Prupe.4G256500, Prupe.4G257400, Prupe.4G260200, Prupe.4G261000, Prupe.4G266000, Prupe.4G267500, Prupe.4G274700, Prupe.4G280200,
Prupe.4G283200, Prupe.4G286400, Prupe.4G286600, Prupe.4G287300, Prupe.4G288000, Prupe.4G288200, Prupe.4G288400, Prupe.5G000500, Prupe.5G004200, Prupe.5G004800, Prupe.5G005800, Prupe.5G005900, Prupe.5G006300, Prupe.5G011100, Prupe.5G015600, Prupe.5G016400, Prupe.5G017700, Prupe.5G019200, Prupe.5G020900, Prupe.5G022800, Prupe.5G023400, Prupe.5G023900, Prupe.5G025700, Prupe.5G027100, Prupe.5G028300,
Prupe.5G028400, Prupe.5G034000, Prupe.5G035800, Prupe.5G039900, Prupe.5G040200, Prupe.5G043200, Prupe.5G044000, Prupe.5G045200, Prupe.5G051100, Prupe.5G051500, Prupe.5G058500, Prupe.5G058900, Prupe.5G059600, Prupe.5G059700, Prupe.5G060300, Prupe.5G060900, Prupe.5G061200, Prupe.5G063900, Prupe.5G064100, Prupe.5G065800, Prupe.5G068400, Prupe.5G068700, Prupe.5G071300, Prupe.5G072600, Prupe.5G074300,
Prupe.5G076600, Prupe.5G076700, Prupe.5G080200, Prupe.5G081100, Prupe.5G083500, Prupe.5G083800, Prupe.5G088100, Prupe.5G088300, Prupe.5G095200, Prupe.5G097100, Prupe.5G098700, Prupe.5G099800, Prupe.5G103800, Prupe.5G104500, Prupe.5G105900, Prupe.5G107400, Prupe.5G109300, Prupe.5G112200, Prupe.5G113900, Prupe.5G115400, Prupe.5G118400, Prupe.5G126900, Prupe.5G133300, Prupe.5G137200, Prupe.5G141300,
Prupe.5G141700, Prupe.5G142100, Prupe.5G143900, Prupe.5G147500, Prupe.5G147600, Prupe.5G157100, Prupe.5G158000, Prupe.5G160700, Prupe.5G161800, Prupe.5G165200, Prupe.5G166500, Prupe.5G170600, Prupe.5G173600, Prupe.5G174500, Prupe.5G175900, Prupe.5G179000, Prupe.5G179300, Prupe.5G183600, Prupe.5G183800, Prupe.5G184000, Prupe.5G184300, Prupe.5G184500, Prupe.5G187500, Prupe.5G188200, Prupe.5G189900,
Prupe.5G190300, Prupe.5G191300, Prupe.5G193100, Prupe.5G194100, Prupe.5G198900, Prupe.5G199000, Prupe.5G199100, Prupe.5G199500, Prupe.5G200000, Prupe.5G206700, Prupe.5G207300, Prupe.5G207400, Prupe.5G208200, Prupe.5G211200, Prupe.5G216000, Prupe.5G216200, Prupe.5G217400, Prupe.5G218300, Prupe.5G219000, Prupe.5G222300, Prupe.5G225100, Prupe.5G225400, Prupe.5G226300, Prupe.5G226700, Prupe.5G226800,
Prupe.5G228900, Prupe.5G230500, Prupe.5G235000, Prupe.5G235900, Prupe.5G242000, Prupe.5G243100, Prupe.6G000100, Prupe.6G000900, Prupe.6G008100, Prupe.6G008200, Prupe.6G008800, Prupe.6G012500, Prupe.6G018100, Prupe.6G019500, Prupe.6G019600, Prupe.6G019700, Prupe.6G021200, Prupe.6G022100, Prupe.6G023200, Prupe.6G026300, Prupe.6G026700, Prupe.6G026900, Prupe.6G027000, Prupe.6G027800, Prupe.6G029100,
Prupe.6G031400, Prupe.6G034800, Prupe.6G035300, Prupe.6G039600, Prupe.6G040500, Prupe.6G041900, Prupe.6G042200, Prupe.6G059800, Prupe.6G060400, Prupe.6G062300, Prupe.6G063300, Prupe.6G075100, Prupe.6G077000, Prupe.6G096900, Prupe.6G097000, Prupe.6G102400, Prupe.6G102600, Prupe.6G102700, Prupe.6G104800, Prupe.6G106900, Prupe.6G110500, Prupe.6G111000, Prupe.6G111400, Prupe.6G116200, Prupe.6G119700,
Prupe.6G119800, Prupe.6G120300, Prupe.6G120700, Prupe.6G130200, Prupe.6G131700, Prupe.6G137000, Prupe.6G137400, Prupe.6G138300, Prupe.6G141600, Prupe.6G142500, Prupe.6G142700, Prupe.6G143000, Prupe.6G144600, Prupe.6G144900, Prupe.6G147500, Prupe.6G149700, Prupe.6G150700, Prupe.6G156500, Prupe.6G160300, Prupe.6G163400, Prupe.6G166200, Prupe.6G170300, Prupe.6G173700, Prupe.6G174100, Prupe.6G176600,
Prupe.6G178100, Prupe.6G180900, Prupe.6G181600, Prupe.6G182000, Prupe.6G183500, Prupe.6G183600, Prupe.6G184400, Prupe.6G186000, Prupe.6G186600, Prupe.6G187400, Prupe.6G187500, Prupe.6G188700, Prupe.6G188900, Prupe.6G191200, Prupe.6G192500, Prupe.6G193000, Prupe.6G198000, Prupe.6G200100, Prupe.6G201300, Prupe.6G203700, Prupe.6G204800, Prupe.6G204900, Prupe.6G207000, Prupe.6G208600, Prupe.6G209300,
Prupe.6G210600, Prupe.6G212000, Prupe.6G212900, Prupe.6G214300, Prupe.6G220900, Prupe.6G221000, Prupe.6G221300, Prupe.6G224800, Prupe.6G226900, Prupe.6G229700, Prupe.6G231900, Prupe.6G232900, Prupe.6G236500, Prupe.6G236700, Prupe.6G238600, Prupe.6G239000, Prupe.6G239200, Prupe.6G241900, Prupe.6G250900, Prupe.6G253100, Prupe.6G253600, Prupe.6G256800, Prupe.6G259500, Prupe.6G260600, Prupe.6G264000,
Prupe.6G266100, Prupe.6G267000, Prupe.6G269300, Prupe.6G273500, Prupe.6G275000, Prupe.6G276100, Prupe.6G278700, Prupe.6G280100, Prupe.6G282500, Prupe.6G283900, Prupe.6G284300, Prupe.6G287000, Prupe.6G291600, Prupe.6G294200, Prupe.6G299800, Prupe.6G302100, Prupe.6G303100, Prupe.6G305000, Prupe.6G311000, Prupe.6G311700, Prupe.6G311800, Prupe.6G314100, Prupe.6G316000, Prupe.6G316600, Prupe.6G319100,
Prupe.6G322400, Prupe.6G325600, Prupe.6G330400, Prupe.6G330500, Prupe.6G336100, Prupe.6G336800, Prupe.6G338200, Prupe.6G339000, Prupe.6G340500, Prupe.6G340600, Prupe.6G343500, Prupe.6G349400, Prupe.6G350600, Prupe.6G350900, Prupe.6G351900, Prupe.6G352700, Prupe.6G359500, Prupe.6G361600, Prupe.6G362800, Prupe.6G363400, Prupe.7G004800, Prupe.7G017400, Prupe.7G017500, Prupe.7G018700, Prupe.7G019100,
Prupe.7G019800, Prupe.7G019900, Prupe.7G020800, Prupe.7G021100, Prupe.7G021200, Prupe.7G021900, Prupe.7G023400, Prupe.7G024100, Prupe.7G025000, Prupe.7G027800, Prupe.7G028600, Prupe.7G033500, Prupe.7G038700, Prupe.7G042600, Prupe.7G044200, Prupe.7G047200, Prupe.7G051100, Prupe.7G053700, Prupe.7G056900, Prupe.7G057000, Prupe.7G057700, Prupe.7G059600, Prupe.7G062600, Prupe.7G064100, Prupe.7G066800,
Prupe.7G069000, Prupe.7G070200, Prupe.7G072900, Prupe.7G074500, Prupe.7G074900, Prupe.7G077900, Prupe.7G080000, Prupe.7G081000, Prupe.7G086300, Prupe.7G088300, Prupe.7G097800, Prupe.7G100200, Prupe.7G102200, Prupe.7G106900, Prupe.7G113200, Prupe.7G113300, Prupe.7G117700, Prupe.7G127400, Prupe.7G127900, Prupe.7G128200, Prupe.7G128800, Prupe.7G130900, Prupe.7G131200, Prupe.7G133600, Prupe.7G140900,
Prupe.7G141000, Prupe.7G142800, Prupe.7G143000, Prupe.7G144500, Prupe.7G152800, Prupe.7G153200, Prupe.7G157500, Prupe.7G161500, Prupe.7G162700, Prupe.7G162900, Prupe.7G165200, Prupe.7G165900, Prupe.7G166500, Prupe.7G169000, Prupe.7G172700, Prupe.7G173100, Prupe.7G173200, Prupe.7G173800, Prupe.7G174200, Prupe.7G178200, Prupe.7G179200, Prupe.7G180800, Prupe.7G181800, Prupe.7G182600, Prupe.7G188800,
Prupe.7G190600, Prupe.7G191400, Prupe.7G195100, Prupe.7G195400, Prupe.7G195600, Prupe.7G195800, Prupe.7G198600, Prupe.7G198700, Prupe.7G199400, Prupe.7G202300, Prupe.7G205600, Prupe.7G210200, Prupe.7G214300, Prupe.7G217000, Prupe.7G219800, Prupe.7G224600, Prupe.7G225500, Prupe.7G226900, Prupe.7G227000, Prupe.7G234700, Prupe.7G235100, Prupe.7G236100, Prupe.7G238800, Prupe.7G239400, Prupe.7G246400,
Prupe.7G254800, Prupe.7G257000, Prupe.7G261100, Prupe.7G263300, Prupe.7G265900, Prupe.7G267300, Prupe.7G269300, Prupe.7G270300, Prupe.8G001000, Prupe.8G001100, Prupe.8G005900, Prupe.8G006000, Prupe.8G007800, Prupe.8G010500, Prupe.8G010800, Prupe.8G010900, Prupe.8G013000, Prupe.8G013900, Prupe.8G014900, Prupe.8G016800, Prupe.8G016900, Prupe.8G018800, Prupe.8G020400, Prupe.8G022700, Prupe.8G023500,
Prupe.8G029400, Prupe.8G030500, Prupe.8G038800, Prupe.8G044900, Prupe.8G048500, Prupe.8G051000, Prupe.8G052400, Prupe.8G052500, Prupe.8G055000, Prupe.8G056700, Prupe.8G060500, Prupe.8G061800, Prupe.8G063800, Prupe.8G067600, Prupe.8G068000, Prupe.8G068300, Prupe.8G069300, Prupe.8G070400, Prupe.8G070800, Prupe.8G071000, Prupe.8G072500, Prupe.8G073000, Prupe.8G075400, Prupe.8G077700, Prupe.8G080000,
Prupe.8G084900, Prupe.8G090600, Prupe.8G094100, Prupe.8G094600, Prupe.8G095600, Prupe.8G095800, Prupe.8G096800, Prupe.8G097800, Prupe.8G101200, Prupe.8G101700, Prupe.8G104800, Prupe.8G108500, Prupe.8G119900, Prupe.8G125200, Prupe.8G127100, Prupe.8G128500, Prupe.8G128900, Prupe.8G129600, Prupe.8G130500, Prupe.8G134200, Prupe.8G144300, Prupe.8G145400, Prupe.8G147600, Prupe.8G148200, Prupe.8G148300,
Prupe.8G151300, Prupe.8G151400, Prupe.8G156500, Prupe.8G158500, Prupe.8G161800, Prupe.8G163000, Prupe.8G163600, Prupe.8G174200, Prupe.8G174300, Prupe.8G177000, Prupe.8G180800, Prupe.8G181200, Prupe.8G181800, Prupe.8G181900, Prupe.8G182300, Prupe.8G182500, Prupe.8G184100, Prupe.8G184700, Prupe.8G186600, Prupe.8G188600, Prupe.8G189700, Prupe.8G190600, Prupe.8G190800, Prupe.8G192700, Prupe.8G193000,
Prupe.8G193200, Prupe.8G194800, Prupe.8G196700, Prupe.8G200400, Prupe.8G203300, Prupe.8G204400, Prupe.8G207900, Prupe.8G211500, Prupe.8G212500, Prupe.8G214300, Prupe.8G217200, Prupe.8G220200, Prupe.8G221600, Prupe.8G221700, Prupe.8G223600, Prupe.8G231500, Prupe.8G232100, Prupe.8G233800, Prupe.8G237000, Prupe.8G237200, Prupe.8G243400, Prupe.8G251700, Prupe.8G255700, Prupe.8G260500, Prupe.8G263200,
Prupe.8G269200, Prupe.8G271800, Prupe.I001200, Prupe.I003600, Prupe.I005700

Regulon: Prupe.5G210200 targets
